Pathway: Inositol phosphate metabolism - Klebsiella grimontii
KEGG pathway kgr00562
Organism: Klebsiella grimontii (Prokaryotes > Bacteria > Enterobacteria > Klebsiella)
The steps and any description are KEGG's general ones. This genome's genes are matched to them by orthology.
Class: Metabolism > Carbohydrate metabolism

[Reactions]
* 1D-myo-Inositol 3-phosphate => myo-Inositol. 1D-myo-Inositol 3-phosphate + H2O <=> myo-Inositol + Orthophosphate (R01187, EC 3.1.3.25). Catalysed by myo-inositol-1(or 4)-monophosphatase: suhB (JJJ10_07175), JJJ10_20195.
* Inositol 1-phosphate => myo-Inositol. Inositol 1-phosphate + H2O <=> myo-Inositol + Orthophosphate (R01185, EC 3.1.3.25). Catalysed by myo-inositol-1(or 4)-monophosphatase: suhB, JJJ10_20195.
* myo-Inositol <=> 2,4,6/3,5-Pentahydroxycyclohexanone. myo-Inositol + NAD+ <=> 2,4,6/3,5-Pentahydroxycyclohexanone + NADH + H+ (R01183, EC 1.1.1.18). Catalysed by myo-inositol 2-dehydrogenase / D-chiro-inositol 1-dehydrogenase: JJJ10_20810, JJJ10_24785.
* 2,4,6/3,5-Pentahydroxycyclohexanone <=> 3D-3,5/4-Trihydroxycyclohexane-1,2-dione. 2,4,6/3,5-Pentahydroxycyclohexanone <=> 3D-3,5/4-Trihydroxycyclohexane-1,2-dione + H2O (R02782, EC 4.2.1.44). Catalysed by inosose dehydratase: JJJ10_14320, iolE (JJJ10_24775).
* 3D-3,5/4-Trihydroxycyclohexane-1,2-dione => 5-Deoxy-D-glucuronate. 3D-3,5/4-Trihydroxycyclohexane-1,2-dione + H2O <=> 5-Deoxy-D-glucuronate (R08603, EC 3.7.1.22). Catalysed by 3D-(3,5/4)-trihydroxycyclohexane-1,2-dione acylhydrolase (decyclizing): iolD (JJJ10_24790).
* 5-Deoxy-D-glucuronate <=> 2-Deoxy-5-keto-D-gluconic acid (R08503, EC 5.3.1.30). Catalysed by 5-deoxy-glucuronate isomerase: iolB (JJJ10_24805).
* 2-Deoxy-5-keto-D-gluconic acid => 2-Deoxy-5-keto-D-gluconic acid 6-phosphate. 2-Deoxy-5-keto-D-gluconic acid + ATP <=> 2-Deoxy-5-keto-D-gluconic acid 6-phosphate + ADP (R05661, EC 2.7.1.92). Catalysed by 5-dehydro-2-deoxygluconokinase: iolC (JJJ10_24795).
* 3-Oxopropanoate => Acetyl-CoA. 3-Oxopropanoate + CoA + NAD+ <=> Acetyl-CoA + CO2 + NADH + H+ (R00705, EC 1.2.1.18, 1.2.1.27). Catalysed by malonate-semialdehyde dehydrogenase (acetylating) / methylmalonate-semialdehyde dehydrogenase: JJJ10_24810, JJJ10_25030.
* 3-Oxopropanoate => Acetyl-CoA. 3-Oxopropanoate + CoA + NADP+ <=> Acetyl-CoA + CO2 + NADPH + H+ (R00706, EC 1.2.1.18). Catalysed by malonate-semialdehyde dehydrogenase (acetylating) / methylmalonate-semialdehyde dehydrogenase: JJJ10_24810, JJJ10_25030.
* Glycerone phosphate => D-Glyceraldehyde 3-phosphate. D-Glyceraldehyde 3-phosphate <=> Glycerone phosphate (R01015, EC 5.3.1.1). Catalysed by triosephosphate isomerase (TIM): tpiA (JJJ10_00595).
* myo-Inositol 4-phosphate => myo-Inositol. myo-Inositol 4-phosphate + H2O <=> myo-Inositol + Orthophosphate (R01186, EC 3.1.3.25). Catalysed by myo-inositol-1(or 4)-monophosphatase: suhB, JJJ10_20195.
* Phytic acid => Inositol 1,2,3,5,6-pentakisphosphate. Phytic acid + H2O <=> Inositol 1,2,3,5,6-pentakisphosphate + Orthophosphate (R03372, EC 3.1.3.26). Catalysed by 4-phytase / acid phosphatase: JJJ10_20205.
* 1D-chiro-Inositol <=> 1-Keto-D-chiro-inositol. 1D-chiro-Inositol + NAD+ <=> 1-Keto-D-chiro-inositol + NADH + H+ (R09951, EC 1.1.1.369). Catalysed by myo-inositol 2-dehydrogenase / D-chiro-inositol 1-dehydrogenase: JJJ10_20810, JJJ10_24785.
* 1-Keto-D-chiro-inositol <=> 2,4,6/3,5-Pentahydroxycyclohexanone (R09952, EC 5.3.99.11). Catalysed by 2-keto-myo-inositol isomerase: JJJ10_24815.
